Organism: Penicillium nordicum. Proteins placed by automatic annotation (unreviewed entries).

Member: succinate-semialdehyde dehydrogenase (NAD(+)) (EC 1.2.1.24); succinate-semialdehyde dehydrogenase [NAD(P)(+)] (EC 1.2.1.16); succinate-semialdehyde dehydrogenase (NADP(+)) (EC 1.2.1.79). Genes: ACN38_g6895 (A0A0M9WEW9)
  succinate semialdehyde + NAD(+) + H2O = succinate + NADH + 2 H(+) [RHEA:13217]
  succinate semialdehyde + NADP(+) + H2O = succinate + NADPH + 2 H(+) [RHEA:13213]

Pathway: 4-aminobutanoate degradation (amino-acid degradation) in Penicillium nordicum.
